1,4-dihydroxy-2-naphthoate biosynthesis in Mycobacterium lacus

Class: Quinol/quinone metabolism. Proteins placed by automatic annotation (unreviewed entries).

Sub-pathway: 1,4-dihydroxy-2-naphthoate from chorismate
Step 2 of 7: 2-succinyl-5-enolpyruvyl-6-hydroxy-3-cyclohexene-1-carboxylic-acid synthase (EC 2.2.1.9). Genes: menD (MLAC_35980, A0A1X1XZ81)
  isochorismate + 2-oxoglutarate + H(+) = 5-enolpyruvoyl-6-hydroxy-2-succinyl-cyclohex-3-ene-1-carboxylate + CO2 [RHEA:25593]
Step 4 of 7: o-succinylbenzoate synthase (EC 4.2.1.113). Genes: menC (MLAC_36000, A0A1X1XZI4)
  (1R,6R)-6-hydroxy-2-succinyl-cyclohexa-2,4-diene-1-carboxylate = 2-succinylbenzoate + H2O [RHEA:10196]
Step 6 of 7: 1,4-dihydroxy-2-naphthoyl-CoA synthase (EC 4.1.3.36). Genes: menB (MLAC_36040, A0A1X1XZA2)
  2-succinylbenzoyl-CoA + H(+) = 1,4-dihydroxy-2-naphthoyl-CoA + H2O [RHEA:26562]
